Nucleotide excision repair - Altererythrobacter epoxidivorans
KEGG pathway aep03420
Organism: Altererythrobacter epoxidivorans (Prokaryotes > Bacteria > Alphaproteobacteria > Altererythrobacter)
Projected from a reference pathway through KEGG orthologs, so not all of it need apply to this organism.
Class: Genetic Information Processing > Replication and repair

[Genes]
* AMC99_00964: Transcription-repair coupling factor [K03723; EC 5.6.2.4]
* AMC99_01494: Excinuclease ABC subunit A [K03701]
* AMC99_00822: Excinuclease ABC subunit B [K03702]
* AMC99_00526: hypothetical protein [K03703]
* AMC99_01452: ATP-dependent DNA helicase UvrD/PcrA [K03657; EC 5.6.2.4]
* AMC99_02788: DNA polymerase I [K02335; EC 2.7.7.7]
* AMC99_01361: DNA ligase [K01972; EC 6.5.1.2]
